Carbohydrate-active enzymes of one genome, by CAZy family (locus or protein name [GenBank protein]).
Glycoside Hydrolases (GH) in 50 proteins; GlycosylTransferases (GT) in 29 proteins; Carbohydrate Esterases (CE) in 3 proteins; Auxiliary Activitys (AA) in 1 proteins; Carbohydrate-Binding Modules (CBM) in 16 proteins

GH1 (3): L1871_12310 [UJQ35174.1]; L1871_12795 [UJQ35263.1]; L1871_19505 [UJQ36485.1]
GH2 (2): L1871_00580 (EbgA) [UJQ37075.1]; L1871_21100 [UJQ36765.1]
GH3 (1): L1871_12290 [UJQ35170.1]
GH5+CBM35 (1): L1871_19485 [UJQ36481.1]
GH9 (1): L1871_06245 [UJQ38070.1]
GH13 (5): L1871_12675 [UJQ35243.1]; L1871_16180 [UJQ35873.1]; L1871_18560 [UJQ36310.1]; L1871_02005 [UJQ37333.1]; L1871_19545 (TreC) [UJQ36493.1]
GH18+CBM5+CBM5 (1): L1871_17435 [UJQ36098.1]
GH19+CBM5 (1): L1871_10545 [UJQ38844.1]
GH20 (2): L1871_06235 [UJQ38068.1]; L1871_06980 [UJQ38202.1]
GH23 (8): L1871_17525 [UJQ36115.1]; L1871_19245 (MltC) [UJQ36438.1]; L1871_19855 [UJQ39145.1]; L1871_09465 (MltF) [UJQ38658.1]; L1871_07125 [UJQ39036.1]; L1871_15725 [UJQ39117.1]; L1871_01415 [UJQ37224.1]; L1871_10095 [UJQ38768.1]
GH23+CBM50+CBM50+CBM50 (1): L1871_07155 [UJQ39037.1]
GH32 (1): L1871_15040 [UJQ35670.1]
GH36 (1): L1871_09185 [UJQ38605.1]
GH42 (1): L1871_13160 [UJQ35330.1]
GH53 (3): L1871_13210 (fragment) [UJQ35338.1]; L1871_13150 [UJQ35328.1]; L1871_13165 [UJQ35331.1]
GH63 (1): L1871_06155 (YgjK) [UJQ38052.1]
GH73 (1): L1871_14220 (FlgJ) [UJQ35524.1]
GH77 (1): L1871_03680 (MalQ) [UJQ37618.1]
GH84 (1): L1871_06725 [UJQ38154.1]
GH102 (1): L1871_10640 (MltA) [UJQ38862.1]
GH103 (3): L1871_12100 [UJQ35139.1]; L1871_07040 (MltB) [UJQ38212.1]; L1871_05470 (MltB) [UJQ37932.1]
GH104 (1): L1871_17665 [UJQ36143.1]
GH108 (2): L1871_08125 (fragment) [UJQ38410.1]; L1871_08115 (fragment) [UJQ38408.1]
GHnc (2): L1871_03125 [UJQ37535.1]; L1871_11475 (MltG) [UJQ35030.1]
GT1 (1): L1871_18205 [UJQ36248.1]
GT2 (4): L1871_14430 [UJQ35562.1]; L1871_16165 [UJQ35870.1]; L1871_17520 [UJQ36114.1]; L1871_21605 [UJQ36859.1]
GT4 (2): L1871_14440 [UJQ35564.1]; L1871_00415 [UJQ37049.1]
GT4+CE4 (1): L1871_00400 [UJQ37046.1]
GT5 (1): L1871_19310 (GlgA) [UJQ36451.1]
GT9 (3): L1871_21610 [UJQ36860.1]; L1871_00170 [UJQ37006.1]; L1871_21600 (WaaF) [UJQ36858.1]
GT19 (1): L1871_16285 (LpxB) [UJQ35890.1]
GT25 (1): L1871_00410 [UJQ37048.1]
GT28 (1): L1871_19800 (MurG) [UJQ36537.1]
GT30 (1): L1871_21595 (WaaA) [UJQ36857.1]
GT35 (1): L1871_10195 [UJQ38786.1]
GT51 (4): L1871_05780 [UJQ37991.1]; L1871_12130 (MtgA) [UJQ39083.1]; L1871_07830 (PbpC) [UJQ38357.1]; L1871_04060 (MrcB) [UJQ37686.1]
GT56 (1): L1871_14460 [UJQ35567.1]
GT104 (1): L1871_05630 (EarP) [UJQ37963.1]
GT119 (2): L1871_19805 (FtsW) [UJQ36538.1]; L1871_05475 (RodA) [UJQ37933.1]
GT121 (1): L1871_00405 [UJQ37047.1]
GTnc (3): L1871_14435 [UJQ35563.1]; L1871_16175 [UJQ35872.1]; L1871_07915 (PseG) [UJQ38373.1]
CE9 (1): L1871_06965 (NagA) [UJQ38199.1]
CE11 (1): L1871_19775 (LpxC) [UJQ36533.1]
AA10+CBM73 (1): L1871_03365 (GbpA) [UJQ37573.1]
CBM10+CBM10+CBM10+GH5 (1): L1871_19475 [UJQ36479.1]
CBM34+GH13 (1): L1871_21360 (MalZ) [UJQ36813.1]
CBM35 (1): L1871_19480 [UJQ36480.1]
CBM48+GH13 (2): L1871_03690 (GlgX) [UJQ37620.1]; L1871_03685 (GlgB) [UJQ37619.1]
CBM50 (2): L1871_18030 [UJQ36213.1]; L1871_00870 [UJQ37130.1]
CBM50+CBM50 (1): L1871_18605 [UJQ36318.1]
CBM73+GH18+CBM5 (1): L1871_04770 [UJQ39016.1]
CBMnc (1): L1871_00135 [UJQ36999.1]

This is Aeromonas caviae SCLZS52.